A KEGG organism pathway
Organism: Collimonas arenae (Prokaryotes > Bacteria > Betaproteobacteria > Collimonas)
Projected from a reference pathway through KEGG orthologs, so not all of it need apply to this organism.

Reactions:
1D-myo-Inositol 3-phosphate => myo-Inositol. 1D-myo-Inositol 3-phosphate + H2O <=> myo-Inositol + Orthophosphate (R01187, EC 3.1.3.25). Catalysed by myo-inositol-1(or 4)-monophosphatase: LT85_2128.
1-Phosphatidyl-D-myo-inositol => Inositol 1-phosphate. 1-Phosphatidyl-D-myo-inositol + H2O <=> Inositol 1-phosphate + 1,2-Diacyl-sn-glycerol (R03332, EC 3.1.4.3). Catalysed by phospholipase C: LT85_3346, LT85_2590, LT85_2603, LT85_0246, LT85_1342, LT85_1360.
Inositol 1-phosphate => myo-Inositol. Inositol 1-phosphate + H2O <=> myo-Inositol + Orthophosphate (R01185, EC 3.1.3.25). Catalysed by myo-inositol-1(or 4)-monophosphatase: LT85_2128.
myo-Inositol <=> 2,4,6/3,5-Pentahydroxycyclohexanone. myo-Inositol + NAD+ <=> 2,4,6/3,5-Pentahydroxycyclohexanone + NADH + H+ (R01183, EC 1.1.1.18). Catalysed by myo-inositol 2-dehydrogenase / D-chiro-inositol 1-dehydrogenase: LT85_2691, LT85_2692.
2,4,6/3,5-Pentahydroxycyclohexanone <=> 3D-3,5/4-Trihydroxycyclohexane-1,2-dione. 2,4,6/3,5-Pentahydroxycyclohexanone <=> 3D-3,5/4-Trihydroxycyclohexane-1,2-dione + H2O (R02782, EC 4.2.1.44). Catalysed by inosose dehydratase: LT85_2684.
3D-3,5/4-Trihydroxycyclohexane-1,2-dione => 5-Deoxy-D-glucuronate. 3D-3,5/4-Trihydroxycyclohexane-1,2-dione + H2O <=> 5-Deoxy-D-glucuronate (R08603, EC 3.7.1.22). Catalysed by 3D-(3,5/4)-trihydroxycyclohexane-1,2-dione acylhydrolase (decyclizing): LT85_2685.
5-Deoxy-D-glucuronate <=> 2-Deoxy-5-keto-D-gluconic acid (R08503, EC 5.3.1.30). Catalysed by 5-deoxy-glucuronate isomerase: LT85_2683.
2-Deoxy-5-keto-D-gluconic acid => 2-Deoxy-5-keto-D-gluconic acid 6-phosphate. 2-Deoxy-5-keto-D-gluconic acid + ATP <=> 2-Deoxy-5-keto-D-gluconic acid 6-phosphate + ADP (R05661, EC 2.7.1.92). Catalysed by 5-dehydro-2-deoxygluconokinase: LT85_2686.
3-Oxopropanoate => Acetyl-CoA. 3-Oxopropanoate + CoA + NAD+ <=> Acetyl-CoA + CO2 + NADH + H+ (R00705, EC 1.2.1.18, 1.2.1.27). Catalysed by malonate-semialdehyde dehydrogenase (acetylating) / methylmalonate-semialdehyde dehydrogenase: LT85_4970, LT85_1842.
3-Oxopropanoate => Acetyl-CoA. 3-Oxopropanoate + CoA + NADP+ <=> Acetyl-CoA + CO2 + NADPH + H+ (R00706, EC 1.2.1.18). Catalysed by malonate-semialdehyde dehydrogenase (acetylating) / methylmalonate-semialdehyde dehydrogenase: LT85_4970, LT85_1842.
Glycerone phosphate => D-Glyceraldehyde 3-phosphate. D-Glyceraldehyde 3-phosphate <=> Glycerone phosphate (R01015, EC 5.3.1.1). Catalysed by triosephosphate isomerase (TIM): LT85_3150.
myo-Inositol 4-phosphate => myo-Inositol. myo-Inositol 4-phosphate + H2O <=> myo-Inositol + Orthophosphate (R01186, EC 3.1.3.25). Catalysed by myo-inositol-1(or 4)-monophosphatase: LT85_2128.
1D-chiro-Inositol <=> 1-Keto-D-chiro-inositol. 1D-chiro-Inositol + NAD+ <=> 1-Keto-D-chiro-inositol + NADH + H+ (R09951, EC 1.1.1.369). Catalysed by myo-inositol 2-dehydrogenase / D-chiro-inositol 1-dehydrogenase: LT85_2691, LT85_2692.

Compounds on the reference map, across all species:
Acetyl-CoA; D-Glucose 6-phosphate; Glycerone phosphate; D-Glyceraldehyde 3-phosphate; myo-Inositol; D-Glucuronate; 3-Oxopropanoate; D-Tagaturonate; 1,2-Diacyl-sn-glycerol; 2,4,6/3,5-Pentahydroxycyclohexanone; Inositol 1-phosphate; 1-Phosphatidyl-D-myo-inositol; Phytic acid; 1D-myo-Inositol 1,4-bisphosphate; 1D-myo-Inositol 1,3,4-trisphosphate; D-myo-Inositol 1,4,5-trisphosphate; 1D-myo-Inositol 1,3,4,5-tetrakisphosphate; 1-Phosphatidyl-1D-myo-inositol 4-phosphate; 1D-myo-Inositol 1,3,4,5,6-pentakisphosphate; myo-Inositol 4-phosphate; D-Bornesitol; L-Bornesitol; 1D-myo-Inositol 3-phosphate; D-myo-Inositol 1,3-bisphosphate; D-myo-Inositol 3,4-bisphosphate; 3D-3,5/4-Trihydroxycyclohexane-1,2-dione; 1D-myo-Inositol 1,3,4,6-tetrakisphosphate; 1D-myo-Inositol 3,4,5,6-tetrakisphosphate; 1-Phosphatidyl-1D-myo-inositol 3-phosphate; D-myo-Inositol 1,2,4,5,6-pentakisphosphate; Inositol 1,2,3,5,6-pentakisphosphate; 1-Phosphatidyl-D-myo-inositol 4,5-bisphosphate; Phosphatidylinositol-3,4,5-trisphosphate; scyllo-Inositol; 2-Deoxy-5-keto-D-gluconic acid; 2-Deoxy-5-keto-D-gluconic acid 6-phosphate; 1-Phosphatidyl-1D-myo-inositol 3,4-bisphosphate; 1D-myo-Inositol 1,4,5,6-tetrakisphosphate; 1-Phosphatidyl-1D-myo-inositol 3,5-bisphosphate; 1-Phosphatidyl-1D-myo-inositol 5-phosphate; 5-Deoxy-D-glucuronate; CDP-1L-myo-inositol; Bis(1L-myo-inositol)-3,1'-phosphate 1-phosphate; 1D-chiro-Inositol; 1-Keto-D-chiro-inositol; 3-Dehydro-scyllo-inosose; 5-Dehydro-L-gluconate

The pathway described above: Inositol phosphate metabolism - Collimonas arenae
KEGG pathway care00562
Class: Metabolism > Carbohydrate metabolism

Related pathways:
Glycolysis / Gluconeogenesis; Citrate cycle (TCA cycle); Pentose and glucuronate interconversions; Glycerophospholipid metabolism
